Galactose metabolism - Methanimicrococcus stummii
KEGG pathway mees00052
Organism: Methanimicrococcus stummii (Prokaryotes > Archaea > Methanobacteriota > Methanimicrococcus)
Derived from the reference map by orthology, which does not show that the pathway is active here.
Class: Metabolism > Carbohydrate metabolism

Reactions
- UDP-alpha-D-galactose <=> UDP-glucose. UDP-glucose <=> UDP-alpha-D-galactose (R00291, EC 5.1.3.2). Catalysed by UDP-glucose 4-epimerase: hldD (MmiEs2_14850).
- D-Glucose 1-phosphate <=> alpha-D-Glucose 6-phosphate (R00959, EC 5.4.2.2). Catalysed by phosphomannomutase / phosphoglucomutase: glmM (MmiEs2_02090).
